EMBL GEMs Neisseria animaloris DSM 21642: genome-scale metabolic model of Neisseria animaloris DSM 21642
Built automatically with CarveMe from the RefSeq genome (Machado et al. 2018, PMID 30192979).

The model has 1564 reactions, 1142 metabolites and 602 genes. Metabolites by compartment: cytosol 758, periplasm 221, extracellular space 163.
The model file names no subsystems; reactions are grouped by the subsystem or pathway that their identifiers have in BiGG, VMH, KEGG or MetaCyc, so a group may be only a fragment of its pathway.

Subsystems (reactions, genes):
- Exchange and demand reactions: 166, 0
- Glycerophospholipid metabolism: 159, 19
- Transport, Inner Membrane: 128, 46
- Cofactor and Prosthetic Group Biosynthesis: 128, 108
- Cell Envelope Biosynthesis: 118, 38
- Nucleotide Salvage Pathway: 91, 39
- Transport, Outer Membrane Porin: 89, 3
- Transport: 56, 48
- Lipopolysaccharide Biosynthesis / Recycling: 51, 25
- Alternate Carbon Metabolism: 47, 28
- Transport, extracellular: 47, 23
- Arginine and proline metabolism: 34, 25
- Murein Recycling: 31, 25
- Inorganic Ion Transport and Metabolism: 26, 15
- Transport, Outer Membrane: 21, 2
- Purine and Pyrimidine Biosynthesis: 21, 19
- Methionine Metabolism: 21, 9
- Oxidative Phosphorylation: 20, 20
- Tyrosine, Tryptophan, and Phenylalanine Metabolism: 19, 21
- Glycolysis / Gluconeogenesis: 18, 22
- Valine, leucine, and isoleucine metabolism: 16, 13
- Pentose phosphate pathway: 14, 10
- Citric Acid Cycle: 12, 15
- Cysteine Metabolism: 12, 16
- Threonine and Lysine Metabolism: 12, 15
- Folate Metabolism: 12, 13
- Murein Biosynthesis: 12, 6
- Membrane Lipid Metabolism: 11, 14
- Reactions with no subsystem: 11, 7
- Glycine and Serine Metabolism: 10, 11
- Histidine metabolism: 10, 12
- Pyruvate metabolism: 9, 11
- Lysine metabolism: 8, 4
- Alanine and Aspartate Metabolism: 6, 7
- Anaplerotic Reactions: 6, 7
- 4 hydroxyphenylacetate catabolism: 5, 2
- Vitamins and Cofactor Biosynthesis: 5, 5
- Nitrogen metabolism: 5, 4
- Methylglyoxal Metabolism: 5, 3
- Energy Metabolism: 5, 2
- Fatty Acid Metabolism: 5, 0
- NAD Metabolism: 5, 2
- Glutamate metabolism: 4, 3
- Nucleotides and nucleic acids: 3, 2
- Sulfur metabolism: 3, 3
- Aromatic Compound degradation: 3, 1
- Purine metabolism: 3, 2
- Pyrimidine metabolism: 3, 2
- Glycine, serine, alanine, and threonine metabolism: 3, 2
- TCA cycle: 2, 2
- Glycine, serine and threonine metabolism: 2, 1
- Membrane bioenergetics: 2, 1
- Folate biosynthesis: 2, 2
- Riboflavin metabolism: 2, 3
- Fructose and mannose metabolism: 2, 1
- Central Metabolism: 2, 2
- Galactose metabolism: 2, 0
- Glyoxylate and dicarboxylate metabolism: 2, 1
- Glutathione metabolism: 2, 1
- Tyrosine metabolism: 2, 1
- Biomass and maintenance functions: 2, 4
- Gluconeogenesis: 2, 2
- Respiration: 2, 2
- Aminosugars metabolism: 1, 0
- Coenzymes and prosthetic groups: 1, 0
- Purine metabolism (De novo): 1, 2
- Redox Metabolism: 1, 1
- Other Amino Acid Metabolism: 1, 1
- Glycerolipid metabolism: 1, 0
- Phosphate and sulfur: 1, 0
- Putative Transporters: 1, 0
- Glyoxylate Metabolism: 1, 1
- Butanoate metabolism: 1, 1
- ATP-driven transport: 1, 1
- Nucleotide Metabolism: 1, 1
- Polyprenyl Metabolism: 1, 1
- Other: 1, 0
- Amino Acid Metabolism: 1, 1
- Photorespiration/Glyoxylate Degredation: 1, 1
- Aromatic Acid Breakdown: 1, 0
- Propanoate metabolism: 1, 0
- Vitamin B6 metabolism: 1, 2
- Pyridoxine Metabolism: 1, 1
- Nucleotides: 1, 2
- Oxidoreduction of electron transfer metabolites: 1, 1
- FUM transport: 1, 1
- Lipopolysaccharide biosynthesis: 1, 1
- Cofactor and Prosthetic Group Metabolism: 1, 2
- Amino acids and related molecules: 1, 1
- Tryptophan metabolism: 1, 1

Biomass reaction Biomass reaction: 0.000215957 10-Formyltetrahydrofolate + 0.497466 L-Alanine + 0.000215957 S-Adenosyl-L-methionine + 0.286451 L-Arginine + 0.233442 L-Asparagine + 0.233442 L-Aspartate + 52.4155 ATP + 0.00504062 Calcium + 0.00504062 Chloride + 0.000557809 Coenzyme A + 9.68419e-05 Co2+ + 0.129292 CTP + 0.000686609 Cu2+ + 0.0886878 L-Cysteine + 0.0253397 DATP + 0.0261638 DCTP + 0.0261638 DGTP + 0.0253397 DTTP + 0.000215957 Flavin adenine dinucleotide oxidized + 0.00650293 Fe2+ + 0.00756142 Fe3+ + 0.254849 L-Glutamine + 0.254849 L-Glutamate + 0.59329 Glycine + 0.208303 GTP + 47.0666 H2O + 0.0917461 L-Histidine + 0.281354 L-Isoleucine + 0.189029 Potassium + 0.436303 L-Leucine + 0.332324 L-Lysine + 0.148832 L-Methionine + 0.00840103 Magnesium + 0.000215957 5,10-Methylenetetrahydrofolate + 0.000669178 Mn2+ + 9.68419e-05 Menaquinol 8 + 0.00177318 Nicotinamide adenine dinucleotide + 0.000432883 Nicotinamide adenine dinucleotide phosphate + 0.179414 L-Phenylalanine + 0.214074 L-Proline + 0.000215957 Pyridoxal 5'-phosphate + 0.000215957 Riboflavin + 0.208977 L-Serine + 0.004201 Sulfate + 0.000215957 5,6,7,8-Tetrahydrofolate + 0.000215957 Thiamine diphosphate + 0.245675 L-Threonine + 0.0550478 L-Tryptophan + 0.133541 L-Tyrosine + 0.0968419 Undecaprenyl-diphospho-N-acetylmuramoyl-(N-acetylglucosamine)-L-ala-D-glu-meso-2,6-diaminopimeloyl-D-ala-D-ala + 0.139553 UTP + 0.409798 L-Valine + 0.000330231 Zinc => 52.2462 ADP + 52.2462 H+ + 52.242 Phosphate + 0.749462 Diphosphate